Organism: Psychrobacter arcticus 273-4, genome GCF_000012305.1 (Gammaproteobacteria); 6 of 13 orthologous groups of one pathway present.

- PanB, Ketopantoate hydroxymethyltransferase (COG0413; EC 2.1.2.11): PSYC_RS00595 (WP_011279429.1, 266 aa)
  (6R)-5,10-methylene-5,6,7,8-tetrahydrofolate + 3-methyl-2-oxobutanoate + H2O = 2-dehydropantoate + (6S)-5,6,7,8-tetrahydrofolate
- PanD, Aspartate 1-decarboxylase (COG0853; EC 4.1.1.11): PSYC_RS00865 (WP_011279481.1, 126 aa)
  L-aspartate + H(+) = beta-alanine + CO2
- PanC, Pantothenate synthetase (pantoate--beta-alanine ligase, AMP-forming) (COG0414; EC 6.3.2.1): PSYC_RS00600 (WP_011279430.1, 288 aa)
  (R)-pantoate + beta-alanine + ATP = (R)-pantothenate + AMP + diphosphate + H(+)
- CoaBC, Phosphopantothenoylcysteine synthetase (COG0452; EC 4.1.1.36;EC 6.3.2.5): PSYC_RS09485 (WP_011281092.1, 461 aa)
  N-[(R)-4-phosphopantothenoyl]-L-cysteine + H(+) = (R)-4'-phosphopantetheine + CO2; (R)-4'-phosphopantothenate + L-cysteine + CTP = N-[(R)-4-phosphopantothenoyl]-L-cysteine + CMP + diphosphate + H(+)
- CoaD, Phosphopantetheine adenylyltransferase (COG0669; EC 2.7.7.3): PSYC_RS01685 (WP_011279633.1, 170 aa)
  (R)-4'-phosphopantetheine + ATP + H(+) = 3'-dephospho-CoA + diphosphate
- CoaE, Dephospho-CoA kinase (COG0237; EC 2.7.1.24): PSYC_RS00315 (WP_011279374.1, 230 aa)
  3'-dephospho-CoA + ATP = ADP + CoA + H(+)
Not found in this genome: PanE (COG1893), GadA (COG0076), aPPS (COG1701), CoaA (COG1072), PanK (COG5146), PoK (COG1829), CAB4 (COG1019)

Pathway or system: Pantothenate/CoA biosynthesis.
